Organism: Geobacter pickeringii. Proteins placed by automatic annotation (unreviewed entries).

Sub-pathway: ADP-L-glycero-beta-D-manno-heptose from D-glycero-beta-D-manno-heptose 7-phosphate
Step 1 of 4: D-glycero-beta-D-manno-heptose-7-phosphate kinase (EC 2.7.1.167); D-glycero-beta-D-manno-heptose 1-phosphate adenylyltransferase (EC 2.7.7.70). Genes: hldE (GPICK_05285, A0A0B5BFN3)
  D-glycero-beta-D-manno-heptose 7-phosphate + ATP = D-glycero-beta-D-manno-heptose 1,7-bisphosphate + ADP + H(+) [RHEA:27473]
  D-glycero-beta-D-manno-heptose 1-phosphate + ATP + H(+) = ADP-D-glycero-beta-D-manno-heptose + diphosphate [RHEA:27465]

Pathway: ADP-L-glycero-beta-D-manno-heptose biosynthesis (nucleotide-sugar biosynthesis) in Geobacter pickeringii.
